Organism: Phocaeicola vulgatus ATCC 8482. Proteins placed by automatic annotation (unreviewed entries).

Other members. Genes: lspA (BVU_3061, A6L4T4)

Pathway: lipoprotein biosynthesis (signal peptide cleavage) (protein modification) in Phocaeicola vulgatus ATCC 8482.
